L-homocysteine biosynthesis in Glareola pratincola

Class: Amino-acid biosynthesis. Proteins placed by automatic annotation (unreviewed entries).

Sub-pathway: L-homocysteine from S-adenosyl-L-homocysteine
Step 1 of 1: adenosylhomocysteinase (EC 3.13.2.1). Genes: Ahcya (GLAPRA_R01154, A0A7L4M6T0), Ahcyl1 (GLAPRA_R04733, A0A7L4MF90), Ahcyl2 (GLAPRA_R01145, A0A7L4MRL2)
  S-adenosyl-L-homocysteine + H2O = L-homocysteine + adenosine [RHEA:21708]
